A KEGG organism pathway
Organism: Varanus komodoensis (Komodo dragon) (Eukaryotes > Animals > Reptiles > Squamata)
Derived from the reference map by orthology, which does not show that the pathway is active here.

## Reaction sequence 1
1) sn-Glycerol 3-phosphate => 1-Acyl-sn-glycerol 3-phosphate. sn-Glycerol 3-phosphate + Acyl-CoA <=> 1-Acyl-sn-glycerol 3-phosphate + CoA (R00851, EC 2.3.1.15). Catalysed by glycerol-3-phosphate O-acyltransferase 1/2: GPAT2 (123016763), GPAM (123027642); glycerol-3-phosphate O-acyltransferase 3/4: GPAT3 (123022700), GPAT4 (123027092).
2) 1-Acyl-sn-glycerol 3-phosphate => Phosphatidate. Phosphatidate + CoA <=> 1-Acyl-sn-glycerol 3-phosphate + Acyl-CoA (R02241, EC 2.3.1.51). Catalysed by lysophosphatidate acyltransferase: AGPAT1 (123017805), 123031741, 123034396, AGPAT2 (123035166); lysocardiolipin and lysophospholipid acyltransferase: LCLAT1 (123027202); lysophospholipid acyltransferase 1/2: MBOAT2 (123017222), MBOAT1 (123021579); lysophosphatidic acid acyltransferase / lysophosphatidylinositol acyltransferase: AGPAT4 (123019088), AGPAT3 (123029462); lysophosphatidiate acyltransferase: AGPAT5 (123019311).
3) Phosphatidate => 1,2-Diacyl-sn-glycerol. Phosphatidate + H2O <=> 1,2-Diacyl-sn-glycerol + Orthophosphate (R02239, EC 3.1.3.4). Catalysed by phospholipid phosphatase: PLPP3 (123023417), 123030044, PLPP1 (123031377), PLPP2 (123035389); phosphatidate phosphatase LPIN: LPIN1 (123016998), LPIN2 (123020334), LPIN3 (123028454); diacylglycerol diphosphate phosphatase / phosphatidate phosphatase: PLPP5 (123027082), PLPP4 (123033745).
4) 1,2-Diacyl-sn-glycerol => Triacylglycerol. Triacylglycerol + CoA <=> 1,2-Diacyl-sn-glycerol + Acyl-CoA (R02251, EC 2.3.1.20). Catalysed by diacylglycerol O-acyltransferase 1: DGAT1 (123035254); diacylglycerol O-acyltransferase 2: 123027242, DGAT2 (123033546); 2-acylglycerol O-acyltransferase 3: MOGAT3 (123021743).

## Reaction sequence 2
1) Triacylglycerol => 1,2-Diacyl-sn-glycerol. Triacylglycerol + H2O <=> 1,2-Diacyl-sn-glycerol + Fatty acid (R02250, EC 3.1.1.3). Catalysed by bile salt-stimulated lipase: CEL (123028324); pancreatic triacylglycerol lipase: 123033648; pancreatic lipase-related protein 3: 123024108, 123024114; patatin-like phospholipase domain-containing protein 2: PNPLA2 (123021115), 123033938; hepatic triacylglycerol lipase: LIPC (123027753); endothelial lipase: LIPG (123023908).
2) 1,2-Diacyl-sn-glycerol => 1-Acylglycerol. 1,2-Diacyl-sn-glycerol + H2O <=> 1-Acylglycerol + Fatty acid (R02687, EC 3.1.1.3). Catalysed by bile salt-stimulated lipase: CEL; pancreatic triacylglycerol lipase: 123033648; pancreatic lipase-related protein 3: 123024108, 123024114; patatin-like phospholipase domain-containing protein 2: PNPLA2, 123033938; hepatic triacylglycerol lipase: LIPC; endothelial lipase: LIPG.
3) 1-Acylglycerol => Glycerol. 1-Acylglycerol + H2O <=> Glycerol + Fatty acid (R01351, EC 3.1.1.23). Catalysed by acylglycerol lipase: MGLL (123034073); abhydrolase domain-containing protein 16A: ABHD16A (123017912).

## Further reactions
  Glycerol => sn-Glycerol 3-phosphate. ATP + Glycerol <=> ADP + sn-Glycerol 3-phosphate (R00847, EC 2.7.1.30). Catalysed by glycerol kinase: GK (123029171).
  1-Acylglycerol => 1-Acyl-sn-glycerol 3-phosphate. ATP + 1-Acylglycerol <=> ADP + 1-Acyl-sn-glycerol 3-phosphate (R02757, EC 2.7.1.94). Catalysed by acylglycerol kinase: AGK (123028797).
  1-Acylglycerol => 1,2-Diacyl-sn-glycerol. Acyl-CoA + 1-Acylglycerol <=> CoA + 1,2-Diacyl-sn-glycerol (R03755, EC 2.3.1.22). Catalysed by 2-acylglycerol O-acyltransferase 3: MOGAT3; 2-acylglycerol O-acyltransferase 2: 123021742, MOGAT2 (123033551); 2-acylglycerol O-acyltransferase 1: MOGAT1 (123024800).
  1,2-Diacyl-sn-glycerol => Phosphatidate. ATP + 1,2-Diacyl-sn-glycerol <=> ADP + Phosphatidate (R02240, EC 2.7.1.107). Catalysed by diacylglycerol kinase (ATP): DGKE (123019282), DGKB (123022766), DGKG (123025633), DGKD (123026099), DGKZ (123026910), DGKI (123028863), DGKQ (123030270), DGKH (123032370), DGKA (123033143), 123034969.
  Digalactosyl-diacylglycerol => 1,2-Diacyl-3-beta-D-galactosyl-sn-glycerol. Digalactosyl-diacylglycerol + H2O <=> 1,2-Diacyl-3-beta-D-galactosyl-sn-glycerol + D-Galactose (R04470, EC 3.2.1.22). Catalysed by alpha-galactosidase: GLA (123022064).
  Triacylglycerol => Fatty acid + 1,2-Diacyl-sn-glycerol. Glycerol + Fatty acid <=> Triacylglycerol (R01350, EC 3.1.1.34). Catalysed by lipoprotein lipase: LPL (123030216).
  1-Acylglycerol => 1,2-Diacyl-sn-glycerol. 2,3-Dehydroacyl-CoA + 1-Acylglycerol <=> CoA + 1,2-Diacyl-sn-glycerol (R03756, EC 2.3.1.22). Catalysed by 2-acylglycerol O-acyltransferase 3: MOGAT3; 2-acylglycerol O-acyltransferase 2: 123021742, MOGAT2; 2-acylglycerol O-acyltransferase 1: MOGAT1.
  Glycerone => Glycerone phosphate. ATP + Glycerone <=> ADP + Glycerone phosphate (R01011, EC 2.7.1.29). Catalysed by triose/dihydroxyacetone kinase / FAD-AMP lyase (cyclizing): TKFC (123021300).
  Glycerol <=> D-Glyceraldehyde. Glycerol + NAD+ <=> D-Glyceraldehyde + NADH + H+ (R01036, EC 1.1.1.21). Catalysed by aldehyde reductase: 123017743, 123036401.
  D-Glyceraldehyde <=> D-Glycerate. D-Glyceraldehyde + NAD+ + H2O <=> D-Glycerate + NADH + H+ (R01752, EC 1.2.1.3). Catalysed by aldehyde dehydrogenase (NAD+): ALDH3A2 (123023326), ALDH2 (123028757), ALDH16A1 (123032129); aldehyde dehydrogenase family 9 member A1: ALDH9A1 (123028003); aldehyde dehydrogenase family 7 member A1: ALDH7A1 (123031275).
  D-Glycerate => 2-Phospho-D-glycerate. D-Glycerate + ATP <=> 2-Phospho-D-glycerate + ADP (R08572, EC 2.7.1.165). Catalysed by glycerate 2-kinase: GLYCTK (123034342).
  Glycerol <=> D-Glyceraldehyde. Glycerol + NADP+ <=> D-Glyceraldehyde + NADPH + H+ (R01041, EC 1.1.1.2, 1.1.1.21). Catalysed by alcohol dehydrogenase (NADP+): AKR1A1 (123029337); aldehyde reductase: 123017743, 123036401.

## Compounds on the reference map, across all species
UDP-glucose; Acyl-CoA; sn-Glycerol 3-phosphate; D-Glucose 1-phosphate; Glycerone phosphate; Glycerol; Fatty acid; Acyl-[acyl-carrier protein]; Glycerone; 3-Phospho-D-glycerate; D-Glycerate; Phosphatidate; Triacylglycerol; D-Glyceraldehyde; 2-Phospho-D-glycerate; 1,2-Diacyl-sn-glycerol; 1-Acyl-sn-glycerol 3-phosphate; 3-Hydroxypropanal; 1-Acylglycerol; Acyl phosphate; Propane-1,3-diol; 1,2-Diacyl-3-beta-D-galactosyl-sn-glycerol; 3-D-Glucosyl-1,2-diacylglycerol; 2-Acyl-3-O-(beta-D-galactosyl)-sn-glycerol; 1,2-Diacyl-3-[3-(alpha-D-N-acetylneuraminyl)-beta-D-galactosyl]-sn-glycerol; 3-beta-D-Galactosyl-sn-glycerol; Digalactosyl-diacylglycerol; Acyl1-monogalactosyl-diacylglycerol; Diglucosyldiacylglycerol; Glycerophosphoglycoglycerolipid; Lipoteichoic acid; 1,2-Diacyl-3-alpha-D-glucosyl-sn-glycerol; alpha-Kojibiosyldiacylglycerol; UDP-6-sulfoquinovose; Sulfoquinovosyldiacylglycerol; Glycerophosphoglycoglycerolipid; Lipoteichoic acid; 1,2-Diacyl-3-O-[beta-D-galactosyl-(1->6)-beta-D-galactosyl]-sn-glycerol

Name of this pathway: Glycerolipid metabolism - Varanus komodoensis (Komodo dragon)
KEGG pathway vko00561
Class: Metabolism > Lipid metabolism

## Modules complete in this genome
  Acylglycerol degradation (M00098)
  Triacylglycerol biosynthesis (M00089)

## Related pathways
  Glycolysis / Gluconeogenesis; Fatty acid degradation; Glycerophospholipid metabolism
